GMP biosynthesis in Pedobacter roseus

Class: Purine metabolism. Proteins placed by automatic annotation (unreviewed entries).

Sub-pathway: GMP from XMP (L-Gln route)
Step 1 of 1: GMP synthase (glutamine-hydrolyzing) (EC 6.3.5.2). Genes: guaA (H9L23_16205, A0A7G9QBE8)
  XMP + L-glutamine + ATP + H2O = GMP + L-glutamate + AMP + diphosphate + 2 H(+) [RHEA:11680]
